Menaquinone biosynthesis in Corynebacterium deserti GIMN1.010

Class: Quinol/quinone metabolism. Proteins placed by automatic annotation (unreviewed entries).

Sub-pathway: menaquinol from 1,4-dihydroxy-2-naphthoate
Step 1 of 2: 1,4-dihydroxy-2-naphthoate polyprenyltransferase (EC 2.5.1.74). Genes: menA (CDES_02435, A0A0M4CK75)
  an all-trans-polyprenyl diphosphate + 1,4-dihydroxy-2-naphthoate + H(+) = a 2-demethylmenaquinol + CO2 + diphosphate [RHEA:26478]
Step 2 of 2: demethylmenaquinone methyltransferase (EC 2.1.1.163). Genes: ubiE (CDES_02515, A0A0M3Q940)
  a 2-demethylmenaquinol + S-adenosyl-L-methionine = a menaquinol + S-adenosyl-L-homocysteine + H(+) [RHEA:42640]

Not placed at a step:
Member: o-succinylbenzoate synthase (EC 4.2.1.113). Genes: menC (CDES_02490, A0A0M4CGY2)
  (1R,6R)-6-hydroxy-2-succinyl-cyclohexa-2,4-diene-1-carboxylate = 2-succinylbenzoate + H2O [RHEA:10196]
Member: 2-succinyl-5-enolpyruvyl-6-hydroxy-3-cyclohexene-1-carboxylic-acid synthase (EC 2.2.1.9). Genes: menD (CDES_02495, A0A0M3Q930)
  isochorismate + 2-oxoglutarate + H(+) = 5-enolpyruvoyl-6-hydroxy-2-succinyl-cyclohex-3-ene-1-carboxylate + CO2 [RHEA:25593]
Member: 1,4-dihydroxy-2-naphthoyl-CoA synthase (EC 4.1.3.36). Genes: menB (CDES_02475, A0A0M4CN60)
  2-succinylbenzoyl-CoA + H(+) = 1,4-dihydroxy-2-naphthoyl-CoA + H2O [RHEA:26562]
